Folate biosynthesis in Bradyrhizobium lablabi GAS499
Subsystem of EMBL GEMs Bradyrhizobium lablabi GAS499, a genome-scale metabolic model of Bradyrhizobium lablabi GAS499. It holds 3 reactions and 1 gene.
The model file names no subsystems; reactions are grouped by the subsystem or pathway that their identifiers have in BiGG, VMH, KEGG or MetaCyc, so a group may be only a fragment of its pathway.

reaction | equation | compartment | EC | gene rule | PMID
Dihydroneopterin aldolase | Dihydroneopterin -> Glycolaldehyde + 2 Amino 4 hydroxy 6 hydroxymethyl 7 8 dihydropteridine | cytosol | - | - | -
Dihydropteroate synthase | 4-Aminobenzoate + 2 Amino 4 hydroxy 6 hydroxymethyl 7 8 dihydropteridine -> Dihydropteroate + H2O | cytosol | - | WP_079537287.1 | -
PABB | Chorismate + Ammonium -> 4-amino-4-deoxychorismate + H2O | cytosol | 2.6.1.85 | - | -